AGORA2 Streptococcus oralis ERR2221353: Glutathione metabolism
Organism: Streptococcus oralis ERR2221353
4 reactions and 4 genes.

1. Alanyl Aminopeptidase (Cys-Gly), EC 3.4.11.1, 3.4.11.2, 3.4.11.23, 3.4.13.-, 3.4.13.18
   L-cysteinylglycine + H2O -> L-cysteine + Glycine  (cytosol)
   Genes: ERR2221353.contigs.RAST.CDS.900 or ERR2221353.contigs.RAST.CDS.1308

2. Gamma-Glutamylcysteine Synthetase, EC 6.3.2.2
   ATP + L-cysteine + L-glutamate -> ADP + gamma-L-Glutamyl-L-cysteine + H+ + phosphate  (cytosol)
   Genes: ERR2221353.contigs.RAST.CDS.225

3. Glutathione Synthetase, EC 6.3.2.3
   ATP + gamma-L-Glutamyl-L-cysteine + Glycine -> ADP + Reduced glutathione + H+ + phosphate  (cytosol)
   Genes: ERR2221353.contigs.RAST.CDS.225

4. glutathione disulfide reductase, EC 1.8.1.7
   2 Reduced glutathione + NADP+ <-> Oxidized glutathione + H+ + NADPH  (cytosol)
   Genes: ERR2221353.contigs.RAST.CDS.1042